Proteasomal Pup-dependent pathway in Nocardioides ganghwensis

Class: Protein degradation. Proteins placed by automatic annotation (unreviewed entries).

Other members. Genes: prcB (EUA07_05395, A0A4Q2SDN1), pup (EUA07_05390, A0A4Q2SHM9), pafA (EUA07_05410, A0A4V1RMT0)
